# Cell wall organisation > hemicellulose > arabinogalactan > biosynthesis

Organism: Helianthus annuus
Source: MapMan bin assignment (PLAZA 5.0)

Cell wall organisation > hemicellulose > arabinogalactan > biosynthesis > beta-1,3-galactosyltransferase (13):
HanXRQChr02g0039261, HanXRQChr03g0076341, HanXRQChr03g0076421, HanXRQChr03g0079201, HanXRQChr03g0085321, HanXRQChr03g0085911, HanXRQChr11g0337301, HanXRQChr12g0373461, HanXRQChr12g0380591, HanXRQChr12g0380601, HanXRQChr13g0423681, HanXRQChr15g0468871, HanXRQChr16g0506451

Cell wall organisation > hemicellulose > arabinogalactan > biosynthesis > beta-1,6-galactosyltransferase (3):
- HanXRQChr01g0024131
- HanXRQChr11g0346801
- HanXRQChr12g0364601

Cell wall organisation > hemicellulose > arabinogalactan > biosynthesis > beta-1,6-glucuronosyltransferase (5):
HanXRQChr11g0346891, HanXRQChr17g0547541, HanXRQChr05g0153201, HanXRQChr09g0265621, HanXRQChr06g0176901

Cell wall organisation > hemicellulose > arabinogalactan > biosynthesis > beta-1,3-arabinofuranosyltransferase (RAY) (1):
- HanXRQChr08g0208171

Identifier: 21.2.5.1
Parent bin: Cell wall organisation > hemicellulose > arabinogalactan
Child terms with annotated genes: Cell wall organisation > hemicellulose > arabinogalactan > biosynthesis > beta-1,3-galactosyltransferase (13); Cell wall organisation > hemicellulose > arabinogalactan > biosynthesis > beta-1,6-galactosyltransferase (3); Cell wall organisation > hemicellulose > arabinogalactan > biosynthesis > beta-1,6-glucuronosyltransferase (5); Cell wall organisation > hemicellulose > arabinogalactan > biosynthesis > beta-1,3-arabinofuranosyltransferase (RAY) (1)
